Nucleotide excision repair - Radiobacillus deserti
KEGG pathway aqt03420
Organism: Radiobacillus deserti (Prokaryotes > Bacteria > Bacilli > Radiobacillus)
The steps and any description are KEGG's general ones. This genome's genes are matched to them by orthology.
Class: Genetic Information Processing > Replication and repair

Genes
uvrA (FN924_14315): excinuclease ABC subunit UvrA [K03701]
uvrB (FN924_14320): excinuclease ABC subunit UvrB [K03702]
uvrC (FN924_11775): excinuclease ABC subunit UvrC [K03703]
pcrA (FN924_02970): DNA helicase PcrA [K03657; EC 5.6.2.4]
FN924_04245: ATP-dependent helicase [K03657; EC 5.6.2.4]
FN924_17475: AAA family ATPase [K03657; EC 5.6.2.4]
polA (FN924_11930): DNA polymerase I [K02335; EC 2.7.7.7]
ligA (FN924_02975): NAD-dependent DNA ligase LigA [K01972; EC 6.5.1.2]
